Valine, leucine and isoleucine biosynthesis in Vibrio splendidus
Subsystem of Vibrio_splendidus_S52_bc47__testmultiplegenomes_RAST_fbamodel_SEED_model (TheMEMOLab/SalmonMicrobialGenomeAtlas_SMGA), a genome-scale metabolic model of Vibrio splendidus. It holds 11 reactions and 11 genes.
The model file names no subsystems; reactions are grouped by the subsystem or pathway that their identifiers have in BiGG, VMH, KEGG or MetaCyc, so a group may be only a fragment of its pathway.

reaction | equation | compartment | EC | gene rule | PMID
rxn03435_c0: 2 3 Dihydroxy 3 methylpentanoate NADP plus oxidoreductase isomerizing | NADP + 2,3-Dihydroxy-3-methylvalerate <=> NADPH + H+ + (R)-3-Hydroxy-3-methyl-2-oxopentanoate | cytosol_0 | 1.1.1.86 | Vibrio_splendidus_S52_bc47__testmultiplegenomes.RAST.CDS.1026 | -
rxn00904_c0: L-Valine:pyruvate aminotransferase | Pyruvate + L-Valine <=> L-Alanine + 3-Methyl-2-oxobutanoate | cytosol_0 | 2.6.1.66 | Vibrio_splendidus_S52_bc47__testmultiplegenomes.RAST.CDS.1042 | -
rxn00902_c0: acetyl CoA 3 methyl 2 oxobutanoate C acetyltransferase thioester hydrolysing carboxymethyl forming | H2O + Acetyl-CoA + 3-Methyl-2-oxobutanoate => CoA + H+ + 2-Isopropylmalate | cytosol_0 | 2.3.3.13, 4.1.3.12 | Vibrio_splendidus_S52_bc47__testmultiplegenomes.RAST.CDS.660 | -
rxn02789_c0: 2-Isopropylmalate hydro-lyase | 2-Isopropylmalate <=> H2O + 2-Isopropylmaleate | cytosol_0 | 4.2.1.33 | Vibrio_splendidus_S52_bc47__testmultiplegenomes.RAST.CDS.663 or (Vibrio_splendidus_S52_bc47__testmultiplegenomes.RAST.CDS.663 and Vibrio_splendidus_S52_bc47__testmultiplegenomes.RAST.CDS.662) or Vibrio_splendidus_S52_bc47__testmultiplegenomes.RAST.CDS.662 | -
rxn02811_c0: 3-Isopropylmalate hydro-lyase | 3-Isopropylmalate <=> H2O + 2-Isopropylmaleate | cytosol_0 | 4.2.1.33 | Vibrio_splendidus_S52_bc47__testmultiplegenomes.RAST.CDS.663 or (Vibrio_splendidus_S52_bc47__testmultiplegenomes.RAST.CDS.662 and Vibrio_splendidus_S52_bc47__testmultiplegenomes.RAST.CDS.663) or Vibrio_splendidus_S52_bc47__testmultiplegenomes.RAST.CDS.662 | -
rxn03062_c0: 3-Isopropylmalate:NAD+ oxidoreductase | NAD + 3-Isopropylmalate <=> NADH + H+ + 2-isopropyl-3-oxosuccinate | cytosol_0 | 1.1.1.85 | Vibrio_splendidus_S52_bc47__testmultiplegenomes.RAST.CDS.661 | -
rxn01208_c0: 2-Oxo-4-methyl-3-carboxypentanoate decarboxylation | H+ + 2-isopropyl-3-oxosuccinate => CO2 + 4MOP | cytosol_0 | - | unknown gene | -
rxn03437_c0: 2 3 Dihydroxy 3 methylpentanoate hydro lyase | 2,3-Dihydroxy-3-methylvalerate => H2O + 3MOP | cytosol_0 | 4.2.1.9 | Vibrio_splendidus_S52_bc47__testmultiplegenomes.RAST.CDS.1077 | -
rxn00735_c0: 2R 3S 3 methylmalate NAD plus oxidoreductase | NADH + CO2 + 2-Oxobutyrate <=> NAD + D-erythro-3-Methylmalate | cytosol_0 | 1.1.1.85 | Vibrio_splendidus_S52_bc47__testmultiplegenomes.RAST.CDS.661 | -
rxn03068_c0: 2 3 Dihydroxy 3 methylbutanoate NADP plus oxidoreductase isomerizing | NADP + 2,3-Dihydroxy-isovalerate <=> NADPH + H+ + 2-Oxo-3-hydroxyisovalerate | cytosol_0 | 1.1.1.86 | Vibrio_splendidus_S52_bc47__testmultiplegenomes.RAST.CDS.1026 | -
rxn08043_c0: pyruvate 2 oxobutanoate acetaldehydetransferase decarboxylating | Pyruvate + H+ + 2-Oxobutyrate => CO2 + 2-Aceto-2-hydroxybutanoate | cytosol_0 | 2.2.1.6 | (Vibrio_splendidus_S52_bc47__testmultiplegenomes.RAST.CDS.652 or Vibrio_splendidus_S52_bc47__testmultiplegenomes.RAST.CDS.1080) or (Vibrio_splendidus_S52_bc47__testmultiplegenomes.RAST.CDS.651 or Vibrio_splendidus_S52_bc47__testmultiplegenomes.RAST.CDS.1079) | -